Organism: Oryza alta
Source: MapMan bin assignment (PLAZA 5.0)

Genes assigned to this bin (2):
- GWHGAZTO025991
- GWHGAZTO075928

MapMan bin: Coenzyme metabolism > thiamine pyrophosphate biosynthesis > hydroxymethylpyrimidine diphosphate biosynthesis > hydroxymethylpyrimidine phosphate synthase (ThiC)
Identifier: 7.2.1.1
Parent bin: Coenzyme metabolism > thiamine pyrophosphate biosynthesis > hydroxymethylpyrimidine diphosphate biosynthesis
